Organism: Cucumis sativus L.
Source: MapMan bin assignment (PLAZA 5.0)

P4-type ATPase component (10):
CsaV3_1G006380, CsaV3_1G006390, CsaV3_2G010880, CsaV3_4G027210, CsaV3_5G032080, CsaV3_5G033790, CsaV3_6G004500, CsaV3_6G004510, CsaV3_7G005820, CsaV3_7G034680

Regulatory component (3):
CsaV3_3G018000, CsaV3_6G013450, CsaV3_6G051940

MapMan bin: Lipid metabolism > lipid trafficking > endoplasmic reticulum-plastid lipid transfer > phospholipid transverse translocation > ALA-ALIS flippase complex
Identifier: 5.8.2.1.1
Parent bin: Lipid metabolism > lipid trafficking > endoplasmic reticulum-plastid lipid transfer > phospholipid transverse translocation
Child terms with annotated genes: Lipid metabolism > lipid trafficking > endoplasmic reticulum-plastid lipid transfer > phospholipid transverse translocation > ALA-ALIS flippase complex > P4-type ATPase component ALA (10); Lipid metabolism > lipid trafficking > endoplasmic reticulum-plastid lipid transfer > phospholipid transverse translocation > ALA-ALIS flippase complex > regulatory component ALIS (3)
